EMBL GEMs Carnobacterium jeotgali MS3: Transport
Organism: Carnobacterium jeotgali MS3
85 reactions and 104 genes.
The model file names no subsystems; reactions are grouped by the subsystem or pathway that their identifiers have in BiGG, VMH, KEGG or MetaCyc, so a group may be only a fragment of its pathway.

reaction | equation | compartment | EC | gene rule | PMID
2HXMPt6: 2  hydroxymethyl phenol transport inout via proton symport | H+ [extracellular space] + 2 Hydroxymethyl phenol [extracellular space] <=> H+ [cytosol] + 2 Hydroxymethyl phenol [cytosol] | several | - | - | -
2PGLYCt6: 2 Phosphoglycolate transport inout via proton symport | H+ [extracellular space] + 2-Phosphoglycolate [extracellular space] <=> 2-Phosphoglycolate [cytosol] + H+ [cytosol] | several | - | - | -
ABTt_1: L arabinitol transport via passive diffusion | L Arabinitol [extracellular space] <=> L Arabinitol [cytosol] | several | - | - | -
ADNt2: Adenosine transport in via proton symport | Adenosine [extracellular space] + H+ [extracellular space] => Adenosine [cytosol] + H+ [cytosol] | several | - | WP_007722003.1 | -
ALAabc: L-alanine transport via ABC system | ATP [cytosol] + H2O [cytosol] + L-Alanine [extracellular space] => ADP [cytosol] + L-Alanine [cytosol] + H+ [cytosol] + Phosphate [cytosol] | several | - | WP_007720637.1 and WP_007720640.1 and WP_029278468.1 and WP_029278469.1 and WP_029278471.1 | -
ARBabc: L-arabinose transport via ABC system | ATP [cytosol] + H2O [cytosol] + L-Arabinose [extracellular space] => ADP [cytosol] + L-Arabinose [cytosol] + H+ [cytosol] + Phosphate [cytosol] | several | 3.6.3.17 | WP_029276172.1 and WP_029278177.1 and WP_029278179.1 | -
ARBTpts: Arbutin transport via PEPPyr PTS | Phosphoenolpyruvate [cytosol] + Arbutin [extracellular space] => Arbutin 6-phosphate [cytosol] + Pyruvate [cytosol] | several | - | WP_007723104.1 and WP_007723107.1 and WP_029277378.1 | -
ASPt2r: L aspartate reversible transport via proton symport | L-Aspartate [extracellular space] + H+ [extracellular space] <=> L-Aspartate [cytosol] + H+ [cytosol] | several | - | WP_029276592.1 | -
BALAt2r: Beta Alanine transport in via proton symport | Beta-Alanine [extracellular space] + H+ [extracellular space] => Beta-Alanine [cytosol] + H+ [cytosol] | several | - | - | -
CA2abc1: Calcium efflux  via ABC system | ATP [cytosol] + Calcium [cytosol] + H2O [cytosol] => ADP [cytosol] + H+ [cytosol] + Phosphate [cytosol] + Calcium [extracellular space] | several | 3.6.3, 3.6.3.8 | WP_029276769.1 | -
CD2abc1: Cadmium transport out via ABC system | ATP [cytosol] + Cadmium [cytosol] + H2O [cytosol] => ADP [cytosol] + H+ [cytosol] + Phosphate [cytosol] + Cadmium [extracellular space] | several | 3.6.3.46 | WP_013711900.1 or WP_029276651.1 or WP_029277041.1 | -
CELLBpts_1: Cellobiose transport via PEP:Pyr PTS | Phosphoenolpyruvate [cytosol] + Cellobiose [extracellular space] => Pyruvate [periplasm] + 6pgg c [cytosol] | several | - | WP_007721071.1 or (WP_007725357.1 and WP_029278511.1) | -
CHLabc: Choline transport via ABC system | ATP [cytosol] + H2O [cytosol] + Choline [extracellular space] => ADP [cytosol] + Choline [cytosol] + H+ [cytosol] + Phosphate [cytosol] | several | - | (WP_007721621.1 and WP_029276765.1) or (WP_029277946.1 and WP_029277948.1 and WP_029277950.1 and WP_029277952.1) | -
CHOLSabc_1: Choline sulfate transport in via ABC system | ATP [cytosol] + H2O [cytosol] + Choline sulfate [extracellular space] => ADP [cytosol] + H+ [cytosol] + Phosphate [cytosol] + Choline sulfate [cytosol] | several | - | WP_029277946.1 and WP_029277948.1 and WP_029277950.1 and WP_029277952.1 | -
COabc: Cobalt transport via ABC system | ATP [cytosol] + H2O [cytosol] + Co2+ [extracellular space] => ADP [cytosol] + Co2+ [cytosol] + H+ [cytosol] + Phosphate [cytosol] | several | - | WP_029277881.1 and WP_029277883.1 and WP_035050700.1 | -
COAt | Coenzyme A [extracellular space] <=> Coenzyme A [cytosol] | several | - | - | -
CRNabc: L-carnitine transport via ABC system | ATP [cytosol] + H2O [cytosol] + L-Carnitine [extracellular space] => ADP [cytosol] + L-Carnitine [cytosol] + H+ [cytosol] + Phosphate [cytosol] | several | - | (WP_007721621.1 and WP_029276765.1) or (WP_029277946.1 and WP_029277948.1 and WP_029277950.1 and WP_029277952.1) | -
CSNt2: Cytosine transport in via proton symport | Cytosine [extracellular space] + H+ [extracellular space] => Cytosine [cytosol] + H+ [cytosol] | several | - | WP_007725089.1 | -
Cut1: Copper export via ATPase | ATP [cytosol] + Cu2+ [cytosol] + H2O [cytosol] => ADP [cytosol] + H+ [cytosol] + Phosphate [cytosol] + Cu2+ [extracellular space] | several | 3.6.3.4 | WP_035050601.1 or WP_081835466.1 | -
CYTDt2: Cytidine transport in via proton symport | Cytidine [extracellular space] + H+ [extracellular space] => Cytidine [cytosol] + H+ [cytosol] | several | - | WP_007722003.1 | -
DEXTRINt2: Dextrin transport in via proton symport | H+ [extracellular space] + Dextrin [extracellular space] => H+ [cytosol] + Dextrin [cytosol] | several | - | - | -
DIPEPabc15: Dipeptide transport via ABC system  cgly | ATP [cytosol] + H2O [cytosol] + Cys-Gly [extracellular space] => ADP [cytosol] + Cys-Gly [cytosol] + H+ [cytosol] + Phosphate [cytosol] | several | - | WP_007722883.1 and WP_007723154.1 and WP_007723156.1 and WP_007723162.1 | -
FE2abc: Iron (II) transport via ABC system | ATP [cytosol] + H2O [cytosol] + Fe2+ [extracellular space] => ADP [cytosol] + Fe2+ [cytosol] + H+ [cytosol] + Phosphate [cytosol] | several | - | WP_035050619.1 | -
FOLt: Folate transport via proton simport | H+ [extracellular space] + Folate [extracellular space] <=> H+ [cytosol] + Folate [cytosol] | several | - | - | -
FRUpts: D-fructose transport via PEP:Pyr PTS | Phosphoenolpyruvate [cytosol] + D-Fructose [extracellular space] => D-Fructose 1-phosphate [cytosol] + Pyruvate [cytosol] | several | - | WP_007724903.1 or (WP_007723104.1 and WP_007723107.1 and WP_007724903.1) | -
FUMt2r: Fumarate reversible transport via symport | Fumarate [extracellular space] + H+ [extracellular space] <=> Fumarate [cytosol] + H+ [cytosol] | several | - | WP_029276592.1 | -
GALTpts: Galactitol transport via PEP:Pyr PTS | Phosphoenolpyruvate [cytosol] + Galactitol [extracellular space] => Galactitol 1-phosphate [cytosol] + Pyruvate [cytosol] | several | - | WP_007721878.1 and WP_007721879.1 and WP_007721880.1 | -
GAMpts: D-glucosamine transport via PEP:Pyr PTS | Phosphoenolpyruvate [cytosol] + D-Glucosamine [extracellular space] => D-Glucosamine 6-phosphate [cytosol] + Pyruvate [cytosol] | several | - | WP_007723104.1 and WP_007723107.1 and WP_007724054.1 | -
GBBTNabc: Gamma butyrobetaine transport in via ABC system | ATP [cytosol] + H2O [cytosol] + Gamma-butyrobetaine [extracellular space] => ADP [cytosol] + Gamma-butyrobetaine [cytosol] + H+ [cytosol] + Phosphate [cytosol] | several | - | WP_029277946.1 and WP_029277948.1 and WP_029277950.1 and WP_029277952.1 | -
GLCNt2ir: D gluconate transport via proton symport | H+ [extracellular space] + D Gluconate [extracellular space] => H+ [cytosol] + D Gluconate [cytosol] | several | - | - | -
GLCNt2r: D-gluconate transport via proton symport, reversible | D-Gluconate [extracellular space] + H+ [extracellular space] <=> D-Gluconate [cytosol] + H+ [cytosol] | several | - | WP_029277033.1 | -
GLCpts: D-glucose transport via PEP:Pyr PTS | Phosphoenolpyruvate [cytosol] + D-Glucose [extracellular space] => D-Glucose 6-phosphate [cytosol] + Pyruvate [cytosol] | several | - | (WP_029277378.1 and WP_029277450.1) or (WP_007723104.1 and WP_007723107.1 and WP_029277450.1) or (WP_029277366.1 and WP_029277378.1 and WP_029277450.1) | -
GLNabc: L-glutamine transport via ABC system | ATP [cytosol] + H2O [cytosol] + L-Glutamine [extracellular space] => ADP [cytosol] + L-Glutamine [cytosol] + H+ [cytosol] + Phosphate [cytosol] | several | 3.6.3.21 | (WP_007725936.1 and WP_029278483.1 and WP_029278488.1) or (WP_007721260.1 and WP_029277676.1 and WP_029277678.1 and WP_029277680.1) | -
GLUabc: L-glutamate transport via ABC system | ATP [cytosol] + H2O [cytosol] + L-Glutamate [extracellular space] => ADP [cytosol] + L-Glutamate [cytosol] + H+ [cytosol] + Phosphate [cytosol] | several | 3.6.3.21 | WP_007724892.1 and WP_007724894.1 | -
GLUt2r: L glutamate transport via proton symport  reversible | L-Glutamate [extracellular space] + H+ [extracellular space] <=> L-Glutamate [cytosol] + H+ [cytosol] | several | - | WP_029276592.1 | -
GLUt4: Na+/glutamate symport | L-Glutamate [extracellular space] + Sodium [extracellular space] => L-Glutamate [cytosol] + Sodium [cytosol] | several | - | WP_007721632.1 or WP_029276592.1 | -
GLYBabc: Glycine betaine transport via ABC system | ATP [cytosol] + H2O [cytosol] + Glycine betaine [extracellular space] => ADP [cytosol] + Glycine betaine [cytosol] + H+ [cytosol] + Phosphate [cytosol] | several | - | (WP_007721621.1 and WP_029276765.1) or (WP_029277946.1 and WP_029277948.1 and WP_029277950.1 and WP_029277952.1) | -
GLYCOGENt: Glycogen transport in | Glycogen [extracellular space] => Glycogen [cytosol] | several | - | - | -
GLYCt1: Glycerol transport via uniport (facilitated diffusion) | Glycerol [extracellular space] => Glycerol [cytosol] | several | - | WP_029276892.1 | -
HDCAt2pp: Hexadecanoate transport via proton symport | H+ [periplasm] + Hexadecanoate (n-C16:0) [periplasm] => H+ [cytosol] + Hexadecanoate (n-C16:0) [cytosol] | several | - | - | -
HISt2r: L histidine reversible transport via proton symport | H+ [extracellular space] + L-Histidine [extracellular space] <=> H+ [cytosol] + L-Histidine [cytosol] | several | - | - | -
HPACt2r: Ydroxyphenylacetate transport in via proton symporter | H+ [extracellular space] + 4-Hydroxyphenylacetate [extracellular space] <=> H+ [cytosol] + 4-Hydroxyphenylacetate [cytosol] | several | - | - | -
HQNt6: Hydroquinone transport inout via proton symport | H+ [extracellular space] + Hydroquinone [extracellular space] <=> H+ [cytosol] + Hydroquinone [cytosol] | several | - | - | -
ILEabc: L-isoleucine transport via ABC system | ATP [cytosol] + H2O [cytosol] + L-Isoleucine [extracellular space] => ADP [cytosol] + H+ [cytosol] + L-Isoleucine [cytosol] + Phosphate [cytosol] | several | - | WP_007720637.1 and WP_007720640.1 and WP_029278468.1 and WP_029278469.1 and WP_029278471.1 | -
ILEt2r: L isoleucine reversible transport via proton symport | H+ [extracellular space] + L-Isoleucine [extracellular space] <=> H+ [cytosol] + L-Isoleucine [cytosol] | several | - | WP_007720951.1 | -
LEUabc: L-leucine transport via ABC system | ATP [cytosol] + H2O [cytosol] + L-Leucine [extracellular space] => ADP [cytosol] + H+ [cytosol] + L-Leucine [cytosol] + Phosphate [cytosol] | several | - | WP_007720637.1 and WP_007720640.1 and WP_029278468.1 and WP_029278469.1 and WP_029278471.1 | -
LEUt2r: L leucine reversible transport via proton symport | H+ [extracellular space] + L-Leucine [extracellular space] <=> H+ [cytosol] + L-Leucine [cytosol] | several | - | WP_007720951.1 | -
MALt10: Malate HNa lactate antiporter | L-Lactate [cytosol] + Sodium [cytosol] + 2 H+ [extracellular space] + L-Malate [extracellular space] => 2 H+ [cytosol] + L-Malate [cytosol] + L-Lactate [extracellular space] + Sodium [extracellular space] | several | - | WP_007721637.1 | -
MALt2r: L malate reversible transport via proton symport | H+ [extracellular space] + L-Malate [extracellular space] <=> H+ [cytosol] + L-Malate [cytosol] | several | - | WP_029276592.1 | -
MALTabc: Maltose transport via ABC system | ATP [cytosol] + H2O [cytosol] + Maltose [extracellular space] => ADP [cytosol] + H+ [cytosol] + Maltose [cytosol] + Phosphate [cytosol] | several | 3.6.3.19 | WP_007725613.1 and WP_029277098.1 and WP_029277101.1 | -
MALTHPabc | ATP [cytosol] + H2O [cytosol] + Maltoheptaose [extracellular space] => ADP [cytosol] + H+ [cytosol] + Maltoheptaose [cytosol] + Phosphate [cytosol] | several | - | - | -
MALTpts: Maltose transport via PEP:Pyr PTS | Phosphoenolpyruvate [cytosol] + Maltose [extracellular space] => Maltose 6'-phosphate [cytosol] + Pyruvate [cytosol] | several | - | WP_007722916.1 and WP_007723104.1 and WP_007723107.1 | -
MAN1Pt6: MAN1P transport inout via proton symport | H+ [extracellular space] + D-Mannose 1-phosphate [extracellular space] <=> H+ [cytosol] + D-Mannose 1-phosphate [cytosol] | several | - | - | -
METabc: L-methionine transport via ABC system | ATP [cytosol] + H2O [cytosol] + L-Methionine [extracellular space] => ADP [cytosol] + H+ [cytosol] + L-Methionine [cytosol] + Phosphate [cytosol] | several | - | (WP_007721404.1 and WP_007721406.1 and WP_035050511.1) or (WP_007721750.1 and WP_007721752.1 and WP_029277185.1) | -
METSabc: L methionine S oxide transport via ABC system | ATP [cytosol] + H2O [cytosol] + L Methionine S oxide [extracellular space] => ADP [cytosol] + H+ [cytosol] + Phosphate [cytosol] + L Methionine S oxide [cytosol] | several | - | WP_007721404.1 and WP_007721406.1 and WP_035050511.1 | -
METSRabc: L methionine R oxide transport via ABC system | ATP [cytosol] + H2O [cytosol] + L methionine R oxide [extracellular space] => ADP [cytosol] + H+ [cytosol] + Phosphate [cytosol] + L methionine R oxide [cytosol] | several | - | WP_007721404.1 and WP_007721406.1 and WP_035050511.1 | -
MG2abc: Magnesium transport via ABC system | ATP [cytosol] + H2O [cytosol] + Magnesium [extracellular space] => ADP [cytosol] + H+ [cytosol] + Magnesium [cytosol] + Phosphate [cytosol] | several | 3.6.3.2 | WP_029276353.1 | -
MGt5: Magnesium transport in/out via permease (no H+) | Magnesium [extracellular space] => Magnesium [cytosol] | several | - | WP_007723132.1 | -
MNabc: Manganese transport via ABC system | ATP [cytosol] + H2O [cytosol] + Mn2+ [extracellular space] => ADP [cytosol] + H+ [cytosol] + Mn2+ [cytosol] + Phosphate [cytosol] | several | 3.6.3.35 | WP_007723644.1 and WP_007723646.1 and WP_007723647.1 and WP_029278015.1 | -
MNLpts: Mannitol transport via PEP:Pyr PTS | Phosphoenolpyruvate [cytosol] + D-Mannitol [extracellular space] => D-Mannitol 1-phosphate [cytosol] + Pyruvate [cytosol] | several | - | WP_007723104.1 and WP_007723107.1 and WP_007724991.1 | -
MNt2: Manganese transport in via proton symport | H+ [extracellular space] + Mn2+ [extracellular space] => H+ [cytosol] + Mn2+ [cytosol] | several | - | WP_029277780.1 | -
NIabc: Nickel transport via ABC system | ATP [cytosol] + H2O [cytosol] + Nickel [extracellular space] => ADP [cytosol] + H+ [cytosol] + Nickel [cytosol] + Phosphate [cytosol] | several | 3.6.3.24 | - | -
NO2t2r: Nitrite transport in via proton symport, reversible | H+ [extracellular space] + Nitrite [extracellular space] <=> H+ [cytosol] + Nitrite [cytosol] | several | - | WP_007724789.1 | -
OCDCEAt2pp: Octadecenoate transport via proton symport | H+ [periplasm] + Octadecenoate (n-C18:1) [periplasm] => H+ [cytosol] + Octadecenoate (n-C18:1) [cytosol] | several | - | - | -
PIabc: Phosphate transport via ABC system | ATP [cytosol] + H2O [cytosol] + Phosphate [extracellular space] => ADP [cytosol] + H+ [cytosol] + 2 Phosphate [cytosol] | several | 3.6.3.27 | WP_035050524.1 or (WP_007721571.1 and WP_007721573.1 and WP_029277397.1 and WP_035050524.1) or (WP_007721545.1 and WP_007721547.1 and WP_007721548.1 and WP_007721549.1 and WP_035050521.1) | -
PROabc: L-proline transport via ABC system | ATP [cytosol] + H2O [cytosol] + L-Proline [extracellular space] => ADP [cytosol] + H+ [cytosol] + Phosphate [cytosol] + L-Proline [cytosol] | several | - | WP_007721621.1 and WP_029276765.1 | -
RIBFLVt2: Riboflavin transport in via proton symport | H+ [extracellular space] + Riboflavin [extracellular space] => H+ [cytosol] + Riboflavin [cytosol] | several | - | WP_007725390.1 | -
SALCpts: Salicin transport via PEP:Pyr PTS | Phosphoenolpyruvate [cytosol] + Salicin [extracellular space] => Pyruvate [cytosol] + Salicin 6-phosphate [cytosol] | several | - | WP_007723104.1 and WP_007723107.1 and WP_029277378.1 | -
SO4t2: Sulfate transport in via proton symport | H+ [extracellular space] + Sulfate [extracellular space] => H+ [cytosol] + Sulfate [cytosol] | several | - | WP_007722983.1 or WP_035050606.1 | -
SPMDabc: Spermidine transport via ABC system | ATP [cytosol] + H2O [cytosol] + Spermidine [extracellular space] => ADP [cytosol] + H+ [cytosol] + Phosphate [cytosol] + Spermidine [cytosol] | several | 3.6.3.31 | WP_007723978.1 and WP_007723980.1 and WP_007723982.1 and WP_007723984.1 | -
St: Sulfur diffusion | Sulfur [extracellular space] <=> Sulfur [cytosol] | several | - | none (spontaneous) | -
SUCpts: Sucrose transport via PEP:Pyr PTS | Phosphoenolpyruvate [cytosol] + Sucrose [extracellular space] => Pyruvate [cytosol] + Sucrose 6-phosphate [cytosol] | several | - | WP_029276740.1 or (WP_007723104.1 and WP_007723107.1 and WP_029276740.1) or (WP_007723104.1 and WP_007723107.1 and WP_029278164.1) | -
THMabc: Thiamine transport via ABC system | ATP [cytosol] + H2O [cytosol] + Thiamin [extracellular space] => ADP [cytosol] + H+ [cytosol] + Phosphate [cytosol] + Thiamin [cytosol] | several | - | - | -
THMDt2: Thymidine transport in via proton symport | H+ [extracellular space] + Thymidine [extracellular space] => H+ [cytosol] + Thymidine [cytosol] | several | - | WP_007722003.1 | -
TREpts: Trehalose transport via PEP:Pyr PTS | Phosphoenolpyruvate [cytosol] + Trehalose [extracellular space] => Pyruvate [cytosol] + Alpha,alpha'-Trehalose 6-phosphate [cytosol] | several | 2.7.1.69 | WP_007723104.1 and WP_007723107.1 and WP_029276740.1 | -
TRPt2r: L tryptophan reversible transport via proton symport | H+ [extracellular space] + L-Tryptophan [extracellular space] <=> H+ [cytosol] + L-Tryptophan [cytosol] | several | - | - | -
URAt2: Uracil transport in via proton symport | H+ [extracellular space] + Uracil [extracellular space] => H+ [cytosol] + Uracil [cytosol] | several | - | WP_029276207.1 | -
VALabc: L-valine transport via ABC system | ATP [cytosol] + H2O [cytosol] + L-Valine [extracellular space] => ADP [cytosol] + H+ [cytosol] + Phosphate [cytosol] + L-Valine [cytosol] | several | - | WP_007720637.1 and WP_007720640.1 and WP_029278468.1 and WP_029278469.1 and WP_029278471.1 | -
VALt2r: L valine reversible transport via proton symport | H+ [extracellular space] + L-Valine [extracellular space] <=> H+ [cytosol] + L-Valine [cytosol] | several | - | WP_007720951.1 | -
XANt2: Xanthine transport in via proton symport | H+ [extracellular space] + Xanthine [extracellular space] => H+ [cytosol] + Xanthine [cytosol] | several | - | WP_081835443.1 | -
ZNabc: Zinc transport via ABC system | ATP [cytosol] + H2O [cytosol] + Zinc [extracellular space] => ADP [cytosol] + H+ [cytosol] + Phosphate [cytosol] + Zinc [cytosol] | several | 3.6.3.5 | WP_007724288.1 and WP_007724291.1 and WP_035050644.1 | -
FORt2: Formate transport in via proton symport | Formate [extracellular space] + H+ [extracellular space] => Formate [cytosol] + H+ [cytosol] | several | - | WP_007724789.1 | -
FORt3: Formate transport out via proton antiport | Formate [cytosol] + H+ [extracellular space] => H+ [cytosol] + Formate [extracellular space] | several | - | WP_007724789.1 | -
RIBabc: D-ribose transport via ABC system | ATP [cytosol] + H2O [cytosol] + D-Ribose [extracellular space] => ADP [cytosol] + H+ [cytosol] + Phosphate [cytosol] + D-Ribose [cytosol] | several | 3.6.3.17 | WP_007725583.1 and WP_029276946.1 and WP_029276948.1 and WP_029276950.1 | -
RIBabc1: D ribose transport out via ABC system | ATP [cytosol] + H2O [cytosol] + D-Ribose [cytosol] => ADP [cytosol] + H+ [cytosol] + Phosphate [cytosol] + D-Ribose [extracellular space] | several | - | WP_007725583.1 and WP_029276946.1 and WP_029276948.1 and WP_029276950.1 | -

Genes: WP_007722003.1, WP_007720637.1, WP_007720640.1, WP_029278468.1, WP_029278469.1, WP_029278471.1, WP_029276172.1, WP_029278177.1, WP_029278179.1, WP_007723104.1, WP_007723107.1, WP_029277378.1, WP_029276592.1, WP_029276769.1, WP_013711900.1, WP_029276651.1, WP_029277041.1, WP_007721071.1, WP_007725357.1, WP_029278511.1, WP_007721621.1, WP_029276765.1, WP_029277946.1, WP_029277948.1, WP_029277950.1, WP_029277952.1, WP_029277881.1, WP_029277883.1, WP_035050700.1, WP_007725089.1, WP_035050601.1, WP_081835466.1, WP_007722883.1, WP_007723154.1, WP_007723156.1, WP_007723162.1, WP_035050619.1, WP_007724789.1, WP_007724903.1, WP_007721878.1, WP_007721879.1, WP_007721880.1, WP_007724054.1, WP_029277033.1, WP_029277450.1, WP_029277366.1, WP_007725936.1, WP_029278483.1, WP_029278488.1, WP_007721260.1, WP_029277676.1, WP_029277678.1, WP_029277680.1, WP_007724892.1, WP_007724894.1, WP_007721632.1, WP_029276892.1, WP_007720951.1, WP_007721637.1, WP_007725613.1, WP_029277098.1, WP_029277101.1, WP_007722916.1, WP_007721404.1, WP_007721406.1, WP_035050511.1, WP_007721750.1, WP_007721752.1, WP_029277185.1, WP_029276353.1, WP_007723132.1, WP_007723644.1, WP_007723646.1, WP_007723647.1, WP_029278015.1, WP_007724991.1, WP_029277780.1, WP_035050524.1, WP_007721571.1, WP_007721573.1, WP_029277397.1, WP_007721545.1, WP_007721547.1, WP_007721548.1, WP_007721549.1, WP_035050521.1, WP_007725583.1, WP_029276946.1, WP_029276948.1, WP_029276950.1, WP_007725390.1, WP_007722983.1, WP_035050606.1, WP_007723978.1, WP_007723980.1, WP_007723982.1, WP_007723984.1, WP_029276740.1, WP_029278164.1, WP_029276207.1, WP_081835443.1, WP_007724288.1, WP_007724291.1, WP_035050644.1